# Vradi08g11380 targets

Organism: Vigna radiata
Source: PlantRegMap
Method: promoter motif matches that lie in conserved elements or pass the FunTFBS conservation filter

Targets with a functional binding site (FunTFBS) (5):
Vradi01g13150, Vradi05g10710, Vradi07g18490, Vradi08g12320, Vradi11g10050

Targets with a motif in a conserved element (92):
Vradi0007s02550 Vradi0048s00700 Vradi0051s00430 Vradi0083s00830 Vradi0122s00310 Vradi0134s00050 Vradi0146s00090 Vradi0146s00100 Vradi0154s00140 Vradi0154s00260 Vradi0160s00340 Vradi0161s00270 Vradi01g02060 Vradi01g05510 Vradi01g08430 Vradi01g09600 Vradi01g10850 Vradi01g13500 Vradi0206s00080 Vradi0233s00090 Vradi02g01630 Vradi02g02110 Vradi02g03640 Vradi02g04990 Vradi02g06090
Vradi02g07580 Vradi02g11970 Vradi02g14560 Vradi0307s00040 Vradi0368s00060 Vradi0377s00030 Vradi0380s00020 Vradi03g04110 Vradi03g05040 Vradi03g06230 Vradi03g07800 Vradi03g08530 Vradi04g00710 Vradi04g02920 Vradi04g06410 Vradi04g09520 Vradi04g11450 Vradi05g13910 Vradi05g20590 Vradi06g05480 Vradi06g05720 Vradi06g11730 Vradi06g14700 Vradi07g03780 Vradi07g05240
Vradi07g05470 Vradi07g05560 Vradi07g05730 Vradi07g07750 Vradi07g12620 Vradi07g17430 Vradi07g18390 Vradi07g19430 Vradi07g23640 Vradi07g25760 Vradi07g30090 Vradi07g31210 Vradi08g01020 Vradi08g01730 Vradi08g04370 Vradi08g05950 Vradi08g10950 Vradi08g11630 Vradi08g13330 Vradi08g13780 Vradi08g16240 Vradi08g16620 Vradi08g17310 Vradi09g03540 Vradi09g04440
Vradi09g04950 Vradi09g07010 Vradi09g07490 Vradi09g07790 Vradi10g02830 Vradi10g03110 Vradi10g03370 Vradi10g05940 Vradi10g08530 Vradi10g08770 Vradi10g10650 Vradi10g12300 Vradi10g12870 Vradi11g03580 Vradi11g03910 Vradi11g07100 Vradi11g09890
